# Solute transport > carrier-mediated transport > IT superfamily > proton:sodium cation antiporter (NHD)

Organism: Brassica rapa
Source: MapMan bin assignment (PLAZA 5.0)

Genes assigned to this bin (2):
- BraA03t13276Z
- BraA05t21853Z

Identifier: 24.2.7.3
Parent bin: Solute transport > carrier-mediated transport > IT superfamily
